Pathway: Valine, leucine and isoleucine degradation - Shigella sonnei Ss046
KEGG pathway ssn00280
Organism: Shigella sonnei Ss046 (Prokaryotes > Bacteria > Enterobacteria > Shigella)
The steps and any description are KEGG's general ones. This genome's genes are matched to them by orthology.
Class: Metabolism > Amino acid metabolism

Reactions
- L-Leucine <=> 4-Methyl-2-oxopentanoate. L-Leucine + 2-Oxoglutarate <=> 4-Methyl-2-oxopentanoate + L-Glutamate (R01090, EC 2.6.1.42). Catalysed by branched-chain amino acid aminotransferase: ilvE (SSON_3941).
- Enzyme N6-(dihydrolipoyl)lysine => Enzyme N6-(lipoyl)lysine. Enzyme N6-(dihydrolipoyl)lysine + NAD+ <=> Enzyme N6-(lipoyl)lysine + NADH + H+ (R07618, EC 1.8.1.4). Catalysed by dihydrolipoyl dehydrogenase: lpdA (SSON_0124).
- (R)-Methylmalonyl-CoA <=> Succinyl-CoA (R00833, EC 5.4.99.2). Catalysed by methylmalonyl-CoA mutase: sbm (SSON_3068).
- 2-Methylbut-2-enoyl-CoA => (2S,3S)-3-Hydroxy-2-methylbutanoyl-CoA. (2S,3S)-3-Hydroxy-2-methylbutanoyl-CoA <=> 2-Methylbut-2-enoyl-CoA + H2O (R04204, EC 4.2.1.17). Catalysed by 3-hydroxyacyl-CoA dehydrogenase / enoyl-CoA hydratase / 3-hydroxybutyryl-CoA epimerase: SSON_2397; 3-hydroxyacyl-CoA dehydrogenase / enoyl-CoA hydratase / 3-hydroxybutyryl-CoA epimerase / enoyl-CoA isomerase: fadB (SSON_4019).
- (2S,3S)-3-Hydroxy-2-methylbutanoyl-CoA <=> 2-Methylacetoacetyl-CoA. (2S,3S)-3-Hydroxy-2-methylbutanoyl-CoA + NAD+ <=> 2-Methylacetoacetyl-CoA + NADH + H+ (R04203, EC 1.1.1.35). Catalysed by 3-hydroxyacyl-CoA dehydrogenase / enoyl-CoA hydratase / 3-hydroxybutyryl-CoA epimerase: SSON_2397; 3-hydroxyacyl-CoA dehydrogenase / enoyl-CoA hydratase / 3-hydroxybutyryl-CoA epimerase / enoyl-CoA isomerase: fadB.
- 2-Methylacetoacetyl-CoA => Propanoyl-CoA + Acetyl-CoA. Propanoyl-CoA + Acetyl-CoA <=> CoA + 2-Methylacetoacetyl-CoA (R00927, EC 2.3.1.16). Catalysed by acetyl-CoA acyltransferase: SSON_2398, fadA (SSON_4018).
- Acetyl-CoA <=> Acetoacetyl-CoA. 2 Acetyl-CoA <=> CoA + Acetoacetyl-CoA (R00238, EC 2.3.1.16, 2.3.1.9). Catalysed by acetyl-CoA C-acetyltransferase: atoB (SSON_2283), yqeF (SSON_3004); acetyl-CoA acyltransferase: SSON_2398, fadA.
- 2-Methylprop-2-enoyl-CoA => (S)-3-Hydroxyisobutyryl-CoA. 2-Methylprop-2-enoyl-CoA + H2O <=> (S)-3-Hydroxyisobutyryl-CoA (R04224, EC 4.2.1.17). Catalysed by 3-hydroxyacyl-CoA dehydrogenase / enoyl-CoA hydratase / 3-hydroxybutyryl-CoA epimerase: SSON_2397; 3-hydroxyacyl-CoA dehydrogenase / enoyl-CoA hydratase / 3-hydroxybutyryl-CoA epimerase / enoyl-CoA isomerase: fadB.
- 3-Methylcrotonyl-CoA <=> 3-Hydroxyisovaleryl-CoA. 3-Hydroxyisovaleryl-CoA <=> 3-Methylcrotonyl-CoA + H2O (R04137, EC 4.2.1.17). Catalysed by 3-hydroxyacyl-CoA dehydrogenase / enoyl-CoA hydratase / 3-hydroxybutyryl-CoA epimerase: SSON_2397; 3-hydroxyacyl-CoA dehydrogenase / enoyl-CoA hydratase / 3-hydroxybutyryl-CoA epimerase / enoyl-CoA isomerase: fadB.
- L-Valine <=> 3-Methyl-2-oxobutanoic acid. L-Valine + 2-Oxoglutarate <=> 3-Methyl-2-oxobutanoic acid + L-Glutamate (R01214, EC 2.6.1.42). Catalysed by branched-chain amino acid aminotransferase: ilvE.
- L-Isoleucine <=> (S)-3-Methyl-2-oxopentanoic acid. L-Isoleucine + 2-Oxoglutarate <=> (S)-3-Methyl-2-oxopentanoic acid + L-Glutamate (R02199, EC 2.6.1.42). Catalysed by branched-chain amino acid aminotransferase: ilvE.
- L-3-Aminoisobutanoate <=> (S)-Methylmalonate semialdehyde. L-3-Aminoisobutanoate + 2-Oxoglutarate <=> (S)-Methylmalonate semialdehyde + L-Glutamate (R04188, EC 2.6.1.22). Catalysed by 4-aminobutyrate aminotransferase / (S)-3-amino-2-methylpropionate transaminase / 5-aminovalerate transaminase: gabT (SSON_2806).
